Organism: Sorghum bicolor
Source: MapMan bin assignment (PLAZA 5.0)

Genes assigned to this bin (1):
- LOC8060461 (alpha-1,3/1,6-mannosyltransferase ALG2)

MapMan bin: Protein modification > glycosylation > N-linked glycosylation > dolichol-phosphate-linked oligosaccharide precursor assembly > alpha-1,3/1,6-mannosyltransferase (ALG2)
Identifier: 18.1.1.4.4
Parent bin: Protein modification > glycosylation > N-linked glycosylation > dolichol-phosphate-linked oligosaccharide precursor assembly
